# Toluene degradation - Simiduia agarivorans
KEGG pathway saga00623
Organism: Simiduia agarivorans (Prokaryotes > Bacteria > other Gammaproteobacteria > Simiduia)
Genes are placed on KEGG's reference pathway by orthology. The organism may not use every step.
Class: Metabolism > Xenobiotics biodegradation and metabolism

[Reactions]
  3-Chloro-2-methyldienelactone => 3-Chloro-2-methylmaleylacetate. 3-Chloro-2-methyldienelactone + H2O <=> 3-Chloro-2-methylmaleylacetate (R09220, EC 3.1.1.45). Catalysed by carboxymethylenebutenolidase: M5M_07555.
  2-Chloro-5-methyl-cis-dienelactone => 2-Chloro-5-methylmaleylacetate. 2-Chloro-5-methyl-cis-dienelactone + H2O <=> 2-Chloro-5-methylmaleylacetate (R09222, EC 3.1.1.45). Catalysed by carboxymethylenebutenolidase: M5M_07555.
